One subsystem of EMBL GEMs Ferriphaselus amnicola OYT1, a genome-scale metabolic model of Ferriphaselus amnicola OYT1: 33 reactions and 30 genes.
The model file names no subsystems; reactions are grouped by the subsystem or pathway that their identifiers have in BiGG, VMH, KEGG or MetaCyc, so a group may be only a fragment of its pathway.

reaction | equation | compartment | EC | gene rule | PMID
2 Phosphoglycolate transport inout via proton symport | H+ [extracellular space] + 2-Phosphoglycolate [extracellular space] ⇌ 2-Phosphoglycolate [cytosol] + H+ [cytosol] | several | - | - | -
L asparagine reversible transport via proton symport | L-Asparagine [extracellular space] + H+ [extracellular space] ⇌ L-Asparagine [cytosol] + H+ [cytosol] | several | - | - | -
Calcium efflux  via ABC system | ATP [cytosol] + Calcium [cytosol] + H2O [cytosol] → ADP [cytosol] + H+ [cytosol] + Phosphate [cytosol] + Calcium [extracellular space] | several | 3.6.3, 3.6.3.8 | WP_084611881.1 | -
Calcium transport inout via proton antiporter | Calcium [cytosol] + H+ [extracellular space] ⇌ H+ [cytosol] + Calcium [extracellular space] | several | - | WP_062626036.1 | -
Cadminum transport out via antiport | Cadmium [cytosol] + H+ [extracellular space] + Potassium [extracellular space] → H+ [cytosol] + Potassium [cytosol] + Cadmium [extracellular space] | several | - | - | -
Citrate transport in via Ni complex | Citrate [extracellular space] + H+ [extracellular space] + Nickel [extracellular space] → Citrate [cytosol] + H+ [cytosol] + Nickel [cytosol] | several | - | - | -
Cobalt (Co+2) transport via diffusion (extracellular to cytoplasm) | Co2+ [cytosol] ⇌ Co2+ [extracellular space] | several | - | WP_062625488.1 | -
Chromate transport out via proton antiport | H+ [extracellular space] + Chromate [cytosol] → H+ [cytosol] + Chromate [extracellular space] | several | - | - | -
Copper export via ATPase | ATP [cytosol] + Cu2+ [cytosol] + H2O [cytosol] → ADP [cytosol] + H+ [cytosol] + Phosphate [cytosol] + Cu2+ [extracellular space] | several | 3.6.3.4 | WP_035383984.1 or WP_062626971.1 | -
Cys Gly transport in via symport | Cys-Gly [extracellular space] + H+ [extracellular space] → Cys-Gly [cytosol] + H+ [cytosol] | several | - | - | -
Dodecanoate transport via proton symport | Dodecanoate (n-C12:0) [periplasm] + H+ [periplasm] → Dodecanoate (n-C12:0) [cytosol] + H+ [cytosol] | several | - | - | -
Iron (II) transport via ABC system | ATP [cytosol] + H2O [cytosol] + Fe2+ [extracellular space] → ADP [cytosol] + Fe2+ [cytosol] + H+ [cytosol] + Phosphate [cytosol] | several | - | WP_062625951.1 or (WP_062626247.1 and WP_062626248.1) | -
Iron  III  dicitrate transport via ABC system | ATP [cytosol] + H2O [cytosol] + 2 Citrate [extracellular space] + Fe3+ [extracellular space] → ADP [cytosol] + 2 Citrate [cytosol] + Fe3+ [cytosol] + H+ [cytosol] + Phosphate [cytosol] | several | - | WP_062625699.1 | -
Folate transport via proton simport | H+ [extracellular space] + Folate [extracellular space] ⇌ H+ [cytosol] + Folate [cytosol] | several | - | - | -
D-fructose transport via PEP:Pyr PTS | Phosphoenolpyruvate [cytosol] + D-Fructose [extracellular space] → D-Fructose 1-phosphate [cytosol] + Pyruvate [cytosol] | several | - | WP_062625445.1 and WP_062627250.1 and WP_062627251.1 | -
D galactose transport in via proton symport | D-Galactose [extracellular space] + H+ [extracellular space] → D-Galactose [cytosol] + H+ [cytosol] | several | - | WP_062627511.1 | -
D-galacturonate transport via proton symport, reversible | D-Galacturonate [extracellular space] + H+ [extracellular space] ⇌ D-Galacturonate [cytosol] + H+ [cytosol] | several | - | - | -
GMP transport inout via proton symport | GMP [extracellular space] + H+ [extracellular space] ⇌ GMP [cytosol] + H+ [cytosol] | several | - | - | -
Hexadecanoate transport via proton symport | H+ [extracellular space] + Hexadecanoate (n-C16:0) [extracellular space] → H+ [cytosol] + Hexadecanoate (n-C16:0) [cytosol] | several | - | WP_062625874.1 | -
Hexadecanoate transport via proton symport | H+ [periplasm] + Hexadecanoate (n-C16:0) [periplasm] → H+ [cytosol] + Hexadecanoate (n-C16:0) [cytosol] | several | - | WP_062625376.1 or WP_062625874.1 | -
Inositol transport in via proton symport | H+ [extracellular space] + Myo-Inositol [extracellular space] ⇌ H+ [cytosol] + Myo-Inositol [cytosol] | several | - | - | -
Maltose transport via ABC system | ATP [cytosol] + H2O [cytosol] + Maltose [extracellular space] → ADP [cytosol] + H+ [cytosol] + Maltose [cytosol] + Phosphate [cytosol] | several | 3.6.3.19 | - | -
Magnesium transport in/out via permease (no H+) | Magnesium [extracellular space] → Magnesium [cytosol] | several | - | WP_062625450.1 or WP_062625488.1 | -
Octadecanoate transport via proton symport | H+ [extracellular space] + Octadecanoate (n-C18:0) [extracellular space] → H+ [cytosol] + Octadecanoate (n-C18:0) [cytosol] | several | - | WP_062625874.1 | -
Octadecanoate transport via proton symport | H+ [periplasm] + Octadecanoate (n-C18:0) [periplasm] → H+ [cytosol] + Octadecanoate (n-C18:0) [cytosol] | several | - | WP_062627188.1 | -
Octadecenoate transport via proton symport | H+ [periplasm] + Octadecenoate (n-C18:1) [periplasm] → H+ [cytosol] + Octadecenoate (n-C18:1) [cytosol] | several | - | WP_062627188.1 | -
Phosphate transport via ABC system | ATP [cytosol] + H2O [cytosol] + Phosphate [extracellular space] → ADP [cytosol] + H+ [cytosol] + 2 Phosphate [cytosol] | several | 3.6.3.27 | WP_062626217.1 and WP_062626218.1 and WP_062626219.1 and WP_062626220.1 | -
Ferredoxin:NAD oxidoreductase ( 2 protons traslocation) | 3 H+ [cytosol] + Nicotinamide adenine dinucleotide [cytosol] + Ferredoxin (reduced form 4:2) [cytosol] → Nicotinamide adenine dinucleotide - reduced [cytosol] + 2 H+ [extracellular space] + Ferredoxin (oxidized form 4:2) [cytosol] | several | - | WP_062626352.1 and WP_062626353.1 and WP_062627499.1 and WP_062627500.1 and WP_062627501.1 and WP_062627502.1 | -
SKMt2 | H+ [extracellular space] + Shikimate [extracellular space] ⇌ H+ [cytosol] + Shikimate [cytosol] | several | - | WP_062626706.1 | -
Sulfate transport in via proton symport | H+ [extracellular space] + Sulfate [extracellular space] → H+ [cytosol] + Sulfate [cytosol] | several | - | WP_062627028.1 or WP_062627472.1 | -
Sulfur diffusion | Sulfur [extracellular space] ⇌ Sulfur [cytosol] | several | - | none (spontaneous) | -
Tetradecanoate transport via proton symport | H+ [extracellular space] + Tetradecanoate (n-C14:0) [extracellular space] → H+ [cytosol] + Tetradecanoate (n-C14:0) [cytosol] | several | - | WP_062625874.1 | -
Tetradecanoate transport via proton symport | H+ [periplasm] + Tetradecanoate (n-C14:0) [periplasm] → H+ [cytosol] + Tetradecanoate (n-C14:0) [cytosol] | several | - | - | -

Genes: WP_084611881.1, WP_062626036.1, WP_062625488.1, WP_035383984.1, WP_062626971.1, WP_062625951.1, WP_062626247.1, WP_062626248.1, WP_062625699.1, WP_062625445.1, WP_062627250.1, WP_062627251.1, WP_062627511.1, WP_062625874.1, WP_062625376.1, WP_062625450.1, WP_062627188.1, WP_062626217.1, WP_062626218.1, WP_062626219.1, WP_062626220.1, WP_062626352.1, WP_062626353.1, WP_062627499.1, WP_062627500.1, WP_062627501.1, WP_062627502.1, WP_062626706.1, WP_062627028.1, WP_062627472.1

Subsystem: Transport